Translation factors in Candidatus Micrarchaeota archaeon

Genome GCA_021654395.1 (Other_Archaea); 13 of 21 orthologous groups present.

- SUI1, Translation initiation factor 1 (eIF-1/SUI1) (COG0023): ARM1_0320 (BCS90863.1, 103 aa)
- Efp, Translation elongation factor P (EF-P)/translation initiation factor 5A (eIF-5A) (COG0231): ARM1_0781 (BCS91324.1, 137 aa)
- InfA, Translation initiation factor IF-1 (COG0361): ARM1_0228 (BCS90771.1, 99 aa)
- FusA, Translation elongation factor EF-G, a GTPase (COG0480): ARM1_0728 (BCS91271.1, 727 aa)
- InfB, Translation initiation factor IF-2, a GTPase (COG0532): ARM1_0318 (BCS90861.1, 584 aa)
- SUI2, Translation initiation factor 2, alpha subunit (eIF-2alpha) (COG1093): ARM1_0253 (BCS90796.1, 268 aa)
- eRF1, Peptide chain release factor 1 (eRF1) (COG1503): ARM1_0353 (BCS90896.1, 408 aa)
- GCD7, Translation initiation factor 2, beta subunit (eIF-2beta)/eIF-5 N-terminal domain (COG1601): ARM1_0229 (BCS90772.1, 137 aa)
- TIF6, Translation initiation factor 6 (eIF-6) (COG1976): ARM1_0034 (BCS90577.1, 219 aa)
- EFB1, Translation elongation factor EF-1beta (COG2092): ARM1_0293 (BCS90836.1, 81 aa)
- SelB, Selenocysteine-specific translation elongation factor SelB (COG3276): ARM1_0319 (BCS90862.1, 302 aa)
- TEF1, Translation elongation factor EF-1alpha (GTPase) (COG5256): ARM1_0149 (BCS90692.1, 432 aa), ARM1_0475 (BCS91018.1, 371 aa)
- GCD11, Translation initiation factor 2, gamma subunit (eIF-2gamma, GTPase) (COG5257): ARM1_0057 (BCS90600.1, 407 aa)
Not found in this genome: TufA (COG0050), Pth (COG0193), PrfA (COG0216), Tsf (COG0264), InfC (COG0290), GCD2 (COG1184), PrfB (COG1186), PrfC (COG4108)
